Organism: Paramixta manurensis. Proteins placed by automatic annotation (unreviewed entries).

Sub-pathway: CMP-3-deoxy-D-manno-octulosonate from 3-deoxy-D-manno-octulosonate and CTP
Step 1 of 1: 3-deoxy-manno-octulosonate cytidylyltransferase (EC 2.7.7.38). Genes: kdsB (PMPD1_1663, A0A6M8UAP3)
  3-deoxy-alpha-D-manno-oct-2-ulosonate + CTP = CMP-3-deoxy-beta-D-manno-octulosonate + diphosphate [RHEA:23448]

Pathway: CMP-3-deoxy-D-manno-octulosonate biosynthesis (nucleotide-sugar biosynthesis) in Paramixta manurensis.
